Organism: Eolophus roseicapilla. Proteins placed by automatic annotation (unreviewed entries).

Member: N-acylneuraminate cytidylyltransferase (EC 2.7.7.43). Genes: Cmas (EOLROS_R00580, A0A851XDB8)
  an N-acylneuraminate + CTP = a CMP-N-acyl-beta-neuraminate + diphosphate [RHEA:11344]

Pathway: N-acetylneuraminate metabolism (amino-sugar metabolism) in Eolophus roseicapilla.
